Organism: Azospirillum palustre. Proteins placed by automatic annotation (unreviewed entries).

Sub-pathway: sulfite from sulfate
Step 1 of 3: sulfate adenylyltransferase (EC 2.7.7.4). Genes: cysD (CRT60_01660, A0A2B8BPF6)
  sulfate + ATP + H(+) = adenosine 5'-phosphosulfate + diphosphate [RHEA:18133]
Step 1 of 3: sulfate adenylyltransferase (EC 2.7.7.4); adenylyl-sulfate kinase (EC 2.7.1.25). Genes: cysC (CRT60_31065, A0A2B8B6A2), cysC (CRT60_01665, A0A2B8BNC8)
  sulfate + ATP + H(+) = adenosine 5'-phosphosulfate + diphosphate [RHEA:18133]
  adenosine 5'-phosphosulfate + ATP = 3'-phosphoadenylyl sulfate + ADP + H(+) [RHEA:24152]

Pathway: hydrogen sulfide biosynthesis (sulfur metabolism) in Azospirillum palustre.
